EMBL GEMs Amphibacillus sediminis NBRC 103570: Valine, leucine, and isoleucine metabolism
Organism: Amphibacillus sediminis NBRC 103570
15 reactions and 10 genes.
The model file names no subsystems; reactions are grouped by the subsystem or pathway that their identifiers have in BiGG, VMH, KEGG or MetaCyc, so a group may be only a fragment of its pathway.

1. Acetolactate synthase, EC 2.2.1.6
   H+ + 2 Pyruvate -> (S)-2-Acetolactate + CO2  (cytosol)
   Genes: WP_067839912.1 and WP_067839915.1

2. Ketol-acid reductoisomerase (2,3-dihydroxy-3-methylbutanoate), EC 1.1.1.86
   (R)-2,3-Dihydroxy-3-methylbutanoate + Nicotinamide adenine dinucleotide phosphate <-> (S)-2-Acetolactate + H+ + Nicotinamide adenine dinucleotide phosphate - reduced  (cytosol)
   Genes: WP_067839919.1

3. Dihydroxy-acid dehydratase (2,3-dihydroxy-3-methylbutanoate), EC 4.2.1.9
   (R)-2,3-Dihydroxy-3-methylbutanoate -> 3-Methyl-2-oxobutanoate + H2O  (cytosol)
   Genes: WP_067839909.1

4. 2-isopropylmalate synthase, EC 2.3.3.13
   3-Methyl-2-oxobutanoate + Acetyl-CoA + H2O -> 3-Carboxy-3-hydroxy-4-methylpentanoate + Coenzyme A + H+  (cytosol)
   Genes: WP_067839923.1

5. 2-isopropylmalate hydratase, EC 4.2.1.33
   2-Isopropylmaleate + H2O <-> 3-Carboxy-3-hydroxy-4-methylpentanoate  (cytosol)
   Genes: WP_067839930.1 and WP_067839935.1

6. Valine transaminase, EC 2.6.1.6
   2-Oxoglutarate + L-Valine <-> 3-Methyl-2-oxobutanoate + L-Glutamate  (cytosol)
   Genes: WP_067836197.1

7. Isoleucine transaminase, EC 2.6.1.42
   2-Oxoglutarate + L-Isoleucine <-> (S)-3-Methyl-2-oxopentanoate + L-Glutamate  (cytosol)
   Genes: WP_067836197.1

8. Leucine transaminase, EC 2.6.1.67
   2-Oxoglutarate + L-Leucine <-> 4-Methyl-2-oxopentanoate + L-Glutamate  (cytosol)
   Genes: WP_067836197.1

9. 3-isopropylmalate dehydrogenase, EC 1.1.1.85
   3-Carboxy-2-hydroxy-4-methylpentanoate + Nicotinamide adenine dinucleotide -> 3-Carboxy-4-methyl-2-oxopentanoate + H+ + Nicotinamide adenine dinucleotide - reduced  (cytosol)
   Genes: WP_067839926.1

10. 2-Oxo-4-methyl-3-carboxypentanoate decarboxylation, EC 1.1.1.85
   3-Carboxy-4-methyl-2-oxopentanoate + H+ -> 4-Methyl-2-oxopentanoate + CO2  (cytosol)
   Genes: none (spontaneous)

11. 3-isopropylmalate dehydratase, EC 4.2.1.33
   3-Carboxy-2-hydroxy-4-methylpentanoate <-> 2-Isopropylmaleate + H2O  (cytosol)
   Genes: WP_067839930.1 and WP_067839935.1

12. L-threonine deaminase, EC 4.3.1.19
   L-Threonine -> 2-Oxobutanoate + Ammonium  (cytosol)
   Genes: WP_067836213.1

13. 2-aceto-2-hydroxybutanoate synthase, EC 2.2.1.6
   2-Oxobutanoate + H+ + Pyruvate -> (S)-2-Aceto-2-hydroxybutanoate + CO2  (cytosol)
   Genes: WP_067839912.1 and WP_067839915.1

14. Ketol-acid reductoisomerase (2-Acetolactate), EC 1.1.1.86
   (S)-2-Aceto-2-hydroxybutanoate + H+ + Nicotinamide adenine dinucleotide phosphate - reduced <-> (R)-2,3-Dihydroxy-3-methylpentanoate + Nicotinamide adenine dinucleotide phosphate  (cytosol)
   Genes: WP_067839919.1

15. Dihydroxy-acid dehydratase (2,3-dihydroxy-3-methylpentanoate), EC 4.2.1.9
   (R)-2,3-Dihydroxy-3-methylpentanoate -> (S)-3-Methyl-2-oxopentanoate + H2O  (cytosol)
   Genes: WP_067839909.1

Genes: WP_067839912.1, WP_067839915.1, WP_067839909.1, WP_067836197.1, WP_067839926.1, WP_067839930.1, WP_067839935.1, WP_067839923.1, WP_067839919.1, WP_067836213.1